Menaquinone biosynthesis in Legionella lansingensis

Class: Quinol/quinone metabolism. Proteins placed by automatic annotation (unreviewed entries).

Sub-pathway: menaquinol from 1,4-dihydroxy-2-naphthoate
Step 2 of 2: demethylmenaquinone methyltransferase (EC 2.1.1.163); 2-methoxy-6-polyprenyl-1,4-benzoquinol methylase (EC 2.1.1.201). Genes: ubiE (Llan_2472, A0A0W0VEN3)
  a 2-demethylmenaquinol + S-adenosyl-L-methionine = a menaquinol + S-adenosyl-L-homocysteine + H(+) [RHEA:42640]
  a 2-methoxy-6-(all-trans-polyprenyl)benzene-1,4-diol + S-adenosyl-L-methionine = a 5-methoxy-2-methyl-3-(all-trans-polyprenyl)benzene-1,4-diol + S-adenosyl-L-homocysteine + H(+) [RHEA:28286]
